A KEGG organism pathway
Organism: Delftia tsuruhatensis (Prokaryotes > Bacteria > Betaproteobacteria > Delftia)
Derived from the reference map by orthology, which does not show that the pathway is active here.

Reactions:
* UDP-N-acetyl-alpha-D-glucosamine => UDP-N-acetyl-3-(1-carboxyvinyl)-D-glucosamine. Phosphoenolpyruvate + UDP-N-acetyl-alpha-D-glucosamine <=> UDP-N-acetyl-3-(1-carboxyvinyl)-D-glucosamine + Orthophosphate (R00660, EC 2.5.1.7). Catalysed by UDP-N-acetylglucosamine 1-carboxyvinyltransferase: BI380_27480, BI380_03325.
* UDP-N-acetyl-3-(1-carboxyvinyl)-D-glucosamine => UDP-N-acetylmuramate. UDP-N-acetylmuramate + NAD+ <=> UDP-N-acetyl-3-(1-carboxyvinyl)-D-glucosamine + NADH + H+ (R03191, EC 1.3.1.98). Catalysed by UDP-N-acetylmuramate dehydrogenase: BI380_32020.
* UDP-N-acetylmuramate => UDP-N-acetylmuramoyl-L-alanine. ATP + UDP-N-acetylmuramate + L-Alanine <=> ADP + Orthophosphate + UDP-N-acetylmuramoyl-L-alanine (R03193, EC 6.3.2.8). Catalysed by UDP-N-acetylmuramate--alanine ligase: BI380_17075.
* UDP-N-acetylmuramoyl-L-alanine => UDP-N-acetylmuramoyl-L-alanyl-D-glutamate. ATP + UDP-N-acetylmuramoyl-L-alanine + D-Glutamate <=> ADP + Orthophosphate + UDP-N-acetylmuramoyl-L-alanyl-D-glutamate (R02783, EC 6.3.2.9). Catalysed by UDP-N-acetylmuramoylalanine--D-glutamate ligase: BI380_17090.
* UDP-N-acetylmuramoyl-L-alanyl-gamma-D-glutamyl-L-lysine + D-Alanyl-D-alanine => UDPMurNAc(oyl-L-Ala-D-gamma-Glu-L-Lys-D-Ala-D-Ala). ATP + UDP-N-acetylmuramoyl-L-alanyl-gamma-D-glutamyl-L-lysine + D-Alanyl-D-alanine <=> ADP + Orthophosphate + UDPMurNAc(oyl-L-Ala-D-gamma-Glu-L-Lys-D-Ala-D-Ala) (R04573, EC 6.3.2.10). Catalysed by UDP-N-acetylmuramoyl-tripeptide--D-alanyl-D-alanine ligase: BI380_17100.
* UDPMurNAc(oyl-L-Ala-D-gamma-Glu-L-Lys-D-Ala-D-Ala) + di-trans,poly-cis-Undecaprenyl phosphate => MurAc(oyl-L-Ala-D-gamma-Glu-L-Lys-D-Ala-D-Ala)-diphospho-undecaprenol. UDPMurNAc(oyl-L-Ala-D-gamma-Glu-L-Lys-D-Ala-D-Ala) + di-trans,poly-cis-Undecaprenyl phosphate <=> UMP + MurAc(oyl-L-Ala-D-gamma-Glu-L-Lys-D-Ala-D-Ala)-diphospho-undecaprenol (R05629, EC 2.7.8.13). Catalysed by phospho-N-acetylmuramoyl-pentapeptide-transferase: BI380_17095.
* MurAc(oyl-L-Ala-D-gamma-Glu-L-Lys-D-Ala-D-Ala)-diphospho-undecaprenol => Undecaprenyl-diphospho-N-acetylmuramoyl-(N-acetylglucosamine)-L-alanyl-gamma-D-glutamyl-L-lysyl-D-alanyl-D-alanine. MurAc(oyl-L-Ala-D-gamma-Glu-L-Lys-D-Ala-D-Ala)-diphospho-undecaprenol + UDP-N-acetyl-alpha-D-glucosamine <=> Undecaprenyl-diphospho-N-acetylmuramoyl-(N-acetylglucosamine)-L-alanyl-gamma-D-glutamyl-L-lysyl-D-alanyl-D-alanine + UDP (R05662, EC 2.4.1.227). Catalysed by UDP-N-acetylglucosamine--N-acetylmuramyl-(pentapeptide) pyrophosphoryl-undecaprenol N-acetylglucosamine transferase: BI380_17080.
* UDP-N-acetylmuramoyl-L-alanyl-gamma-D-glutamyl-meso-2,6-diaminopimelate + D-Alanyl-D-alanine => UDP-N-acetylmuramoyl-L-alanyl-D-glutamyl-6-carboxy-L-lysyl-D-alanyl-D-alanine. ATP + UDP-N-acetylmuramoyl-L-alanyl-gamma-D-glutamyl-meso-2,6-diaminopimelate + D-Alanyl-D-alanine <=> ADP + Orthophosphate + UDP-N-acetylmuramoyl-L-alanyl-D-glutamyl-6-carboxy-L-lysyl-D-alanyl-D-alanine (R04617, EC 6.3.2.10). Catalysed by UDP-N-acetylmuramoyl-tripeptide--D-alanyl-D-alanine ligase: BI380_17100.
* UDP-N-acetylmuramoyl-L-alanyl-D-glutamyl-6-carboxy-L-lysyl-D-alanyl-D-alanine + di-trans,poly-cis-Undecaprenyl phosphate => Undecaprenyl-diphospho-N-acetylmuramoyl-L-alanyl-D-glutamyl-meso-2,6-diaminopimeloyl-D-alanyl-D-alanine. UDP-N-acetylmuramoyl-L-alanyl-D-glutamyl-6-carboxy-L-lysyl-D-alanyl-D-alanine + di-trans,poly-cis-Undecaprenyl phosphate <=> UMP + Undecaprenyl-diphospho-N-acetylmuramoyl-L-alanyl-D-glutamyl-meso-2,6-diaminopimeloyl-D-alanyl-D-alanine (R05630, EC 2.7.8.13). Catalysed by phospho-N-acetylmuramoyl-pentapeptide-transferase: BI380_17095.
* Undecaprenyl-diphospho-N-acetylmuramoyl-L-alanyl-D-glutamyl-meso-2,6-diaminopimeloyl-D-alanyl-D-alanine => Undecaprenyl-diphospho-N-acetylmuramoyl-(N-acetylglucosamine)-L-alanyl-D-glutamyl-meso-2,6-diaminopimeloyl-D-alanyl-D-alanine. Undecaprenyl-diphospho-N-acetylmuramoyl-L-alanyl-D-glutamyl-meso-2,6-diaminopimeloyl-D-alanyl-D-alanine + UDP-N-acetyl-alpha-D-glucosamine <=> Undecaprenyl-diphospho-N-acetylmuramoyl-(N-acetylglucosamine)-L-alanyl-D-glutamyl-meso-2,6-diaminopimeloyl-D-alanyl-D-alanine + UDP (R05032, EC 2.4.1.227). Catalysed by UDP-N-acetylglucosamine--N-acetylmuramyl-(pentapeptide) pyrophosphoryl-undecaprenol N-acetylglucosamine transferase: BI380_17080.
* UDP-N-acetyl-3-(1-carboxyvinyl)-D-glucosamine => UDP-N-acetylmuramate. UDP-N-acetylmuramate + NADP+ <=> UDP-N-acetyl-3-(1-carboxyvinyl)-D-glucosamine + NADPH + H+ (R03192, EC 1.3.1.98). Catalysed by UDP-N-acetylmuramate dehydrogenase: BI380_32020.
* D-Alanine <=> D-Alanyl-D-alanine. ATP + 2 D-Alanine <=> ADP + Orthophosphate + D-Alanyl-D-alanine (R01150, EC 6.3.2.4). Catalysed by D-alanine-D-alanine ligase: BI380_17070.
* trans,trans-Farnesyl diphosphate => di-trans,poly-cis-Undecaprenyl diphosphate. trans,trans-Farnesyl diphosphate + 8 Isopentenyl diphosphate <=> di-trans,poly-cis-Undecaprenyl diphosphate + 8 Diphosphate (R06447, EC 2.5.1.31). Catalysed by undecaprenyl diphosphate synthase: BI380_30945.
* di-trans,poly-cis-Undecaprenyl diphosphate => di-trans,poly-cis-Undecaprenyl phosphate. di-trans,poly-cis-Undecaprenyl diphosphate + H2O <=> di-trans,poly-cis-Undecaprenyl phosphate + Orthophosphate (R05627, EC 3.6.1.27). Catalysed by undecaprenyl-diphosphatase: BI380_12875, BI380_17575; undecaprenyl-diphosphatase: BI380_20040.

Other genes on the map:
* BI380_17040: monofunctional biosynthetic peptidoglycan transglycosylase [K03814; EC 2.4.99.28]
* BI380_27205: penicillin-binding protein [K05366; EC 2.4.99.28, 3.4.16.4]
* BI380_20235: penicillin-binding protein [K05366; EC 2.4.99.28, 3.4.16.4]
* BI380_28685: penicillin-binding protein 1C [K05367; EC 2.4.99.28]
* BI380_23715: penicillin-binding protein 2 [K05515; EC 3.4.16.4]
* BI380_17110: cell division protein [K03587; EC 3.4.16.4]
* BI380_23880: peptidase [K07258; EC 3.4.16.4]
* BI380_19810: D-alanyl-D-alanine carboxypeptidase/D-alanyl-D-alanine-endopeptidase [K07259; EC 3.4.16.4, 3.4.21.-]

This pathway is Peptidoglycan biosynthesis - Delftia tsuruhatensis.
KEGG pathway dts00550
Class: Metabolism > Glycan biosynthesis and metabolism
